One subsystem of EMBL GEMs Pseudonocardia asaccharolytica DSM 44247 NBRC 16224, a genome-scale metabolic model of Pseudonocardia asaccharolytica DSM 44247 NBRC 16224: 88 reactions and 50 genes.
The model file names no subsystems; reactions are grouped by the subsystem or pathway that their identifiers have in BiGG, VMH, KEGG or MetaCyc, so a group may be only a fragment of its pathway.

1. Adenylate kinase, EC 2.7.4.3
   AMP + ATP <-> 2 ADP  (cytosol)
   Genes: WP_028929185.1

2. Adentylate kinase (GTP), EC 2.7.4.4
   AMP + GTP <-> ADP + GDP  (cytosol)
   Genes: WP_028929185.1

3. ADPribose diphosphatase, EC 3.6.1.13
   ADPribose + H2O -> AMP + 2 H+ + Alpha-D-Ribose 5-phosphate  (cytosol)
   Genes: WP_028930973.1 or WP_028931276.1 or WP_028931726.1 or WP_028931842.1 or WP_051233223.1 or WP_084795896.1

4. Ap4A synthetase, EC 2.7.7
   2 ATP + H+ -> P1,P4-Bis(5'-adenosyl) tetraphosphate + Diphosphate  (cytosol)
   Genes: WP_028928931.1

5. Ap4A hydrolase, EC 3.6.1.41
   P1,P4-Bis(5'-adenosyl) tetraphosphate + H2O -> 2 ADP + 2 H+  (cytosol)
   Genes: WP_028930983.1

6. ATP amine hydrolysis (spontaneous), EC 3.5.4.18
   ATP + H+ + H2O -> ITP + Ammonium  (cytosol)
   Genes: none (spontaneous)

7. Adentylate kinase (ITP)
   AMP + ITP <-> ADP + IDP  (cytosol)
   Genes: WP_028929185.1

8. Nucleoside-triphosphatase (ITP), EC 3.6.1.5
   H2O + ITP -> H+ + IDP + Phosphate  (cytosol)
   Genes: WP_028929506.1

9. Nucleoside triphosphate pyrophosphorylase (itp), EC 3.6.1.8
   H2O + ITP -> H+ + IMP + Diphosphate  (cytosol)
   Genes: WP_028931461.1

10. 5'-nucleotidase (IMP), EC 3.1.3.5
   H2O + IMP -> Inosine + Phosphate  (cytosol)
   Genes: WP_028928915.1 or WP_051233258.1

11. Inosine hydrolase, EC 3.2.2.8
   H2O + Inosine -> Hypoxanthine + D-Ribose  (cytosol)
   Genes: WP_084796201.1

12. Hypoxanthine dehydrogenase, EC 1.17.1.4
   H2O + Hypoxanthine + NAD+ -> H+ + NADH + Xanthine  (cytosol)
   Genes: WP_028929654.1

13. Purine-nucleoside phosphorylase (Xanthosine), EC 2.4.2.1
   Phosphate + Xanthosine <-> Alpha-D-Ribose 1-phosphate + Xanthine  (cytosol)
   Genes: WP_028929268.1

14. Purine-nucleoside phosphorylase (Adenosine), EC 2.4.2.1
   Adenosine + Phosphate <-> Adenine + Alpha-D-Ribose 1-phosphate  (cytosol)
   Genes: WP_028929268.1

15. Adenine phosphoribosyltransferase, EC 2.4.2.8
   Adenine + 5-Phospho-alpha-D-ribose 1-diphosphate -> AMP + Diphosphate  (cytosol)
   Genes: WP_028931496.1

16. Purine-nucleoside phosphorylase (Deoxyadenosine), EC 2.4.2.1
   Deoxyadenosine + Phosphate <-> 2-Deoxy-D-ribose 1-phosphate + Adenine  (cytosol)
   Genes: WP_028929268.1

17. Purine-nucleoside phosphorylase (Deoxyguanosine), EC 2.4.2.4
   Deoxyguanosine + Phosphate <-> 2-Deoxy-D-ribose 1-phosphate + Guanine  (cytosol)
   Genes: WP_028929268.1

18. Purine-nucleoside phosphorylase (Deoxyinosine), EC 2.4.2.4
   Deoxyinosine + Phosphate <-> 2-Deoxy-D-ribose 1-phosphate + Hypoxanthine  (cytosol)
   Genes: WP_028929268.1

19. Hypoxanthine phosphoribosyltransferase (Hypoxanthine), EC 2.4.2.8
   Hypoxanthine + 5-Phospho-alpha-D-ribose 1-diphosphate -> IMP + Diphosphate  (cytosol)
   Genes: WP_028928923.1

20. Purine-nucleoside phosphorylase (Inosine), EC 2.4.2.15
   Inosine + Phosphate <-> Hypoxanthine + Alpha-D-Ribose 1-phosphate  (cytosol)
   Genes: WP_028929268.1

21. Purine-nucleoside phosphorylase (Guanosine), EC 2.4.2.15
   Guanosine + Phosphate <-> Guanine + Alpha-D-Ribose 1-phosphate  (cytosol)
   Genes: WP_028929268.1

22. Guanine deaminase, EC 3.5.4.3
   Guanine + H+ + H2O -> Ammonium + Xanthine  (cytosol)
   Genes: WP_037057750.1

23. Xanthine dehydrogenase, EC 1.17.1.4
   H2O + NAD+ + Xanthine -> H+ + NADH + Urate  (cytosol)
   Genes: WP_028929654.1 or WP_028931102.1

24. Guanine phosphoribosyltransferase, EC 2.4.2.8
   Guanine + 5-Phospho-alpha-D-ribose 1-diphosphate -> GMP + Diphosphate  (cytosol)
   Genes: WP_028931496.1

25. Guanylate kinase (GMP:ATP), EC 2.7.4.8
   ATP + GMP <-> ADP + GDP  (cytosol)
   Genes: WP_028930022.1

26. 5'-nucleotidase (GMP), EC 3.1.3.5
   GMP + H2O -> Guanosine + Phosphate  (cytosol)
   Genes: WP_028928915.1 or WP_051233258.1

27. Cytosine deaminase, EC 3.5.4.1
   Cytosine + H+ + H2O -> Ammonium + Uracil  (cytosol)
   Genes: WP_084796290.1

28. Uracil phosphoribosyltransferase, EC 2.4.2.9
   5-Phospho-alpha-D-ribose 1-diphosphate + Uracil -> Diphosphate + UMP  (cytosol)
   Genes: WP_028929264.1 or WP_028930027.1

29. 5'-nucleotidase (UMP), EC 3.1.3.5
   H2O + UMP -> Phosphate + Uridine  (cytosol)
   Genes: WP_028928915.1 or WP_037056492.1 or WP_051233258.1

30. Uridine kinase  ATPUridine, EC 2.7.1.48
   ATP + Uridine -> ADP + H+ + UMP  (cytosol)
   Genes: WP_084796213.1

31. UMP kinase, EC 2.7.4.4
   ATP + UMP <-> ADP + UDP  (cytosol)
   Genes: WP_028928405.1 or WP_037057944.1

32. Uridine kinase (GTP:Uridine), EC 2.7.1.48
   GTP + Uridine -> GDP + H+ + UMP  (cytosol)
   Genes: WP_084796213.1

33. Cytidylate kinase (CMP), EC 2.7.4.25
   ATP + CMP <-> ADP + CDP  (cytosol)
   Genes: WP_037057944.1

34. Nucleoside-diphosphate kinase (ATP:CDP), EC 2.7.4.6
   ATP + CDP <-> ADP + CTP  (cytosol)
   Genes: WP_028930077.1

35. Nucleoside-triphosphatase (CTP), EC 3.6.1.5
   CTP + H2O -> CDP + H+ + Phosphate  (cytosol)
   Genes: WP_028929506.1

36. Ribonucleoside-diphosphate reductase (CDP), EC 1.17.4.1
   CDP + Reduced thioredoxin -> DCDP + H2O + Oxidized thioredoxin  (cytosol)
   Genes: WP_028928684.1 or WP_028931684.1 or WP_084796235.1

37. Cytidylate kinase (dCMP), EC 2.7.4.25
   ATP + DCMP <-> ADP + DCDP  (cytosol)
   Genes: WP_037057944.1

38. Nucleoside-diphosphate kinase (ATP:dCDP), EC 2.7.4.6
   ATP + DCDP <-> ADP + DCTP  (cytosol)
   Genes: WP_028930077.1

39. Nucleoside triphosphate pyrophosphorylase (dctp), EC 3.6.1.65
   DCTP + H2O -> DCMP + H+ + Diphosphate  (cytosol)
   Genes: WP_028929059.1 or WP_028930973.1 or WP_028931094.1 or WP_084795896.1

40. 5'-nucleotidase (dCMP), EC 3.1.3.89
   DCMP + H2O -> Deoxycytidine + Phosphate  (cytosol)
   Genes: WP_028928915.1 or WP_051233258.1

41. Nucleoside triphosphate pyrophosphorylase (ctp), EC 3.6.1.8
   CTP + H2O -> CMP + H+ + Diphosphate  (cytosol)
   Genes: WP_028929059.1 or WP_028931094.1 or WP_084795896.1

42. Ribonucleoside-triphosphate reductase (CTP) (flavodoxin)
   CTP + Flavodoxin (reduced) - obsolete -> DCTP + H2O + Flavodoxin (oxidized) - obsolete  (cytosol)

43. Diguanylate cyclase
   2 GTP -> 2 Diphosphate + Cyclic diguanosine monophosphate  (cytosol)
   Genes: WP_028928688.1 or WP_028931049.1 or WP_051233303.1 or WP_051233549.1 or WP_084796451.1

44. GTP diphosphohydrolase, EC 3.6.1.5
   GTP + 2 H2O -> GMP + 2 H+ + 2 Phosphate  (cytosol)
   Genes: WP_051233361.1

45. GTP amine hydrolysis (spontaneous)
   GTP + H+ + H2O -> Ammonium + XTP  (cytosol)
   Genes: none (spontaneous)

46. Nucleoside triphosphate pyrophosphorylase (xtp), EC 3.6.1.66
   H2O + XTP -> H+ + Diphosphate + Xanthosine 5'-phosphate  (cytosol)
   Genes: WP_028931461.1

47. 5'-nucleotidase (XMP), EC 3.1.3.5
   H2O + Xanthosine 5'-phosphate -> Phosphate + Xanthosine  (cytosol)
   Genes: WP_028928915.1 or WP_051233258.1

48. Xanthosine hydrolase, EC 3.2.2.1
   H2O + Xanthosine -> D-Ribose + Xanthine  (cytosol)
   Genes: WP_084796201.1

49. Linear diguanylate phosphodiesterase
   H2O + 5-Phosphoguanylyl(3->5)guanosine -> 2 GMP + H+  (cytosol)

50. Nucleoside-diphosphate kinase (ATP:GDP), EC 2.7.4.6
   ATP + GDP <-> ADP + GTP  (cytosol)
   Genes: WP_028930077.1

51. Nucleoside-diphosphate kinase (ATP:UDP), EC 2.7.4.6
   ATP + UDP <-> ADP + UTP  (cytosol)
   Genes: WP_028930077.1

52. Nucleoside triphosphate pyrophosphorylase (utp), EC 3.6.1.8
   H2O + UTP -> H+ + Diphosphate + UMP  (cytosol)
   Genes: WP_028931094.1

53. Nicotinate-nucleotide adenylyltransferase, EC 2.7.7.18
   ATP + H+ + Nicotinate D-ribonucleotide <-> Deamino-NAD+ + Diphosphate  (cytosol)
   Genes: WP_028929059.1 or WP_084796062.1

54. 5'-nucleotidase (CMP), EC 3.1.3.91
   CMP + H2O -> Cytidine + Phosphate  (cytosol)
   Genes: WP_028928915.1 or WP_051233258.1

55. ATP:cytidine 5'-phosphotransferase, EC 2.7.1.48
   ATP + Cytidine -> ADP + CMP + H+  (cytosol)
   Genes: WP_084796213.1

56. Cytidine kinase (GTP), EC 2.7.1.48
   Cytidine + GTP -> CMP + GDP + H+  (cytosol)
   Genes: WP_084796213.1

57. 5'-nucleotidase (AMP), EC 3.1.3.5
   AMP + H2O -> Adenosine + Phosphate  (cytosol)
   Genes: WP_028928915.1 or WP_051233258.1

58. Adenosine deaminase, EC 3.5.4.4
   Adenosine + H+ + H2O -> Inosine + Ammonium  (cytosol)
   Genes: WP_028929261.1

59. Adenosine kinase, EC 2.7.1.74
   Adenosine + ATP -> ADP + AMP + H+  (cytosol)
   Genes: WP_051232103.1

60. Nucleoside-triphosphatase (GTP), EC 3.6.5.6
   GTP + H2O -> GDP + H+ + Phosphate  (cytosol)
   Genes: WP_028929506.1

61. Nucleoside triphosphate pyrophosphorylase (gtp), EC 3.6.1.8
   GTP + H2O -> GMP + H+ + Diphosphate  (cytosol)
   Genes: WP_028931094.1

62. Nucleoside triphosphate pyrophosphorylase (atp), EC 3.6.1.8
   ATP + H2O -> AMP + H+ + Diphosphate  (cytosol)
   Genes: WP_028931094.1

63. Nucleoside triphosphate tripolyhydrolase
   GTP + H2O -> Guanosine + Inorganic triphosphate  (cytosol)
   Genes: WP_051232821.1

64. Ribonucleoside-diphosphate reductase (ADP), EC 1.17.4.1
   ADP + Reduced thioredoxin -> DADP + H2O + Oxidized thioredoxin  (cytosol)
   Genes: WP_028928684.1 or WP_028931684.1 or WP_084796235.1

65. Deoxyadenylate kinase, EC 2.7.4.3
   ATP + DAMP <-> ADP + DADP  (cytosol)
   Genes: WP_084795836.1

66. Nucleoside-diphosphate kinase (ATP:dADP), EC 2.7.4.6
   ATP + DADP <-> ADP + DATP  (cytosol)
   Genes: WP_028930077.1

67. DATP amine hydrolysis (spontaneous)
   DATP + H+ + H2O -> DITP + Ammonium  (cytosol)
   Genes: none (spontaneous)

68. Nucleoside triphosphate pyrophosphorylase (ditp), EC 3.6.1.66
   DITP + H2O -> DIMP + H+ + Diphosphate  (cytosol)
   Genes: WP_028931461.1

69. 5'-nucleotidase (dIMP)
   DIMP + H2O -> Deoxyinosine + Phosphate  (cytosol)
   Genes: WP_028928915.1 or WP_051233258.1

70. Nucleoside triphosphate pyrophosphorylase (datp), EC 3.6.1.19
   DATP + H2O -> DAMP + H+ + Diphosphate  (cytosol)
   Genes: WP_028931094.1

71. 5'-nucleotidase (dAMP), EC 3.1.3.89
   DAMP + H2O -> Deoxyadenosine + Phosphate  (cytosol)
   Genes: WP_028928915.1 or WP_051233258.1

72. Ribonucleoside-diphosphate reductase (GDP), EC 1.17.4.1
   GDP + Reduced thioredoxin -> DGDP + H2O + Oxidized thioredoxin  (cytosol)
   Genes: WP_028928684.1 or WP_028931684.1 or WP_084796235.1

73. Deoxyguanylate kinase (dGMP:ATP), EC 2.7.4.8
   ATP + DGMP <-> ADP + DGDP  (cytosol)
   Genes: WP_028930022.1

74. Nucleoside-diphosphate kinase (ATP:dGDP), EC 2.7.4.6
   ATP + DGDP <-> ADP + DGTP  (cytosol)
   Genes: WP_028930077.1

75. Nucleoside triphosphate pyrophosphorylase (dgtp), EC 3.6.1.19
   DGTP + H2O -> DGMP + H+ + Diphosphate  (cytosol)
   Genes: WP_028931094.1

76. 5'-nucleotidase (dGMP), EC 3.1.3.89
   DGMP + H2O -> Deoxyguanosine + Phosphate  (cytosol)
   Genes: WP_028928915.1 or WP_051233258.1

77. Nucleoside triphosphate tripolyhydrolase, EC 3.1.5.1
   DGTP + H2O -> Deoxyguanosine + Inorganic triphosphate  (cytosol)
   Genes: WP_051232821.1

78. Ribonucleoside-diphosphate reductase (UDP), EC 1.17.4.1
   Reduced thioredoxin + UDP -> DUDP + H2O + Oxidized thioredoxin  (cytosol)
   Genes: WP_028928684.1 or WP_028931684.1 or WP_084796235.1

79. Nucleoside-diphosphate kinase (ATP:dUDP), EC 2.7.4.6
   ATP + DUDP <-> ADP + DUTP  (cytosol)
   Genes: WP_028930077.1

80. DUTP diphosphatase, EC 3.6.1.23
   DUTP + H2O -> DUMP + H+ + Diphosphate  (cytosol)
   Genes: WP_028930973.1 or WP_028931094.1 or WP_084796222.1

81. 5'-nucleotidase (dUMP), EC 3.1.3.89
   DUMP + H2O -> Deoxyuridine + Phosphate  (cytosol)
   Genes: WP_028928915.1 or WP_037056492.1 or WP_051233258.1

82. Deoxyuridine kinase (ATP:Deoxyuridine), EC 2.7.1.21
   ATP + Deoxyuridine -> ADP + DUMP + H+  (cytosol)

83. Thymidylate synthase, EC 2.1.1.45
   DUMP + 5,10-Methylenetetrahydrofolate -> 7,8-Dihydrofolate + DTMP  (cytosol)
   Genes: WP_028928471.1 or WP_051232615.1

84. DTMP kinase, EC 2.7.4.9
   ATP + DTMP <-> ADP + DTDP  (cytosol)
   Genes: WP_028929527.1 or WP_084796183.1

85. Nucleoside-diphosphate kinase (ATP:dTDP), EC 2.7.4.6
   ATP + DTDP <-> ADP + DTTP  (cytosol)
   Genes: WP_028930077.1

86. Nucleoside triphosphate pyrophosphorylase (dttp), EC 3.6.1.19
   DTTP + H2O -> DTMP + H+ + Diphosphate  (cytosol)
   Genes: WP_028930973.1 or WP_028931094.1

87. 5'-nucleotidase (dTMP), EC 3.1.3.89
   DTMP + H2O -> Phosphate + Thymidine  (cytosol)
   Genes: WP_028928915.1 or WP_037056492.1 or WP_051233258.1

88. Thymidine kinase (ATP:thymidine), EC 2.7.1.21
   ATP + Thymidine -> ADP + DTMP + H+  (cytosol)

Genes: WP_028929261.1, WP_028929185.1, WP_051232103.1, WP_028930973.1, WP_028931276.1, WP_028931726.1, WP_028931842.1, WP_051233223.1, WP_084795896.1, WP_028931496.1, WP_028930983.1, WP_028928931.1, WP_084796290.1, WP_084796213.1, WP_037057944.1, WP_084795836.1, WP_028930022.1, WP_028928688.1, WP_028931049.1, WP_051233303.1, WP_051233549.1, WP_084796451.1, WP_028929527.1, WP_084796183.1, WP_028931094.1, WP_084796222.1, WP_051233361.1, WP_037057750.1, WP_028929654.1, WP_028928923.1, WP_084796201.1, WP_028930077.1, WP_028929059.1, WP_084796062.1, WP_028928915.1, WP_037056492.1, WP_051233258.1, WP_028929506.1, WP_028931461.1, WP_051232821.1, WP_028929268.1, WP_028928684.1, WP_028931684.1, WP_084796235.1, WP_028928471.1, WP_051232615.1, WP_028928405.1, WP_028929264.1, WP_028930027.1, WP_028931102.1

Subsystem: Nucleotide Salvage Pathway